Betaine biosynthesis via choline pathway in Emiliania huxleyi CCMP1516

Class: Amine and polyamine biosynthesis. Proteins placed by automatic annotation (unreviewed entries).

Sub-pathway: betaine aldehyde from choline (monooxygenase route)
Step 1 of 1: choline monooxygenase (EC 1.14.15.7). Genes: EMIHUDRAFT_107249 (A0A0D3I2V7), EMIHUDRAFT_446261 (A0A0D3IF57), EMIHUDRAFT_242817 (A0A0D3J813), EMIHUDRAFT_242541 (A0A0D3J8L4), EMIHUDRAFT_239944 (A0A0D3JIA4)
  choline + 2 reduced [2Fe-2S]-[ferredoxin] + O2 + 2 H(+) = betaine aldehyde hydrate + 2 oxidized [2Fe-2S]-[ferredoxin] + H2O [RHEA:17769]
